# Toluene degradation - Marinibacterium sp. SX1
KEGG pathway masx00623
Organism: Marinibacterium sp. SX1 (Prokaryotes > Bacteria > Alphaproteobacteria > Marinibacterium)
Projected from a reference pathway through KEGG orthologs, so not all of it need apply to this organism.
Only part of this genome's gene assignments is listed here.
Class: Metabolism > Xenobiotics biodegradation and metabolism

Reactions:
- 2-Chloro-5-methylmaleylacetate => 5-Methylmaleylacetate. 2-Chloro-5-methylmaleylacetate + NADH + H+ <=> 5-Methylmaleylacetate + NAD+ + Hydrochloric acid (R09223, EC 1.3.1.32). Catalysed by maleylacetate reductase: ACK3BB_23305.
- 5-Methylmaleylacetate => 2-Methyl-3-oxoadipate. 5-Methylmaleylacetate + NADH + H+ <=> 2-Methyl-3-oxoadipate + NAD+ (R09224, EC 1.3.1.32). Catalysed by maleylacetate reductase: ACK3BB_23305.
